Glycolate biosynthesis in Pseudomonas vancouverensis

Class: Organic acid metabolism. Proteins placed by automatic annotation (unreviewed entries).

Sub-pathway: glycolate from 2-phosphoglycolate
Step 1 of 1: phosphoglycolate phosphatase (EC 3.1.3.18). Genes: EIY72_04495 (A0A1H2PHH8)
  2-phosphoglycolate + H2O = glycolate + phosphate [RHEA:14369]
